Complex: Predicted complex ALYREF-CHTOP-PRMT1-RSPO1 and others
Organism: Homo sapiens
Complex Portal accession: CPX-19377

Components:
RSPO1 (R-spondin-1, UniProt Q2MKA7)
ALYREF (THO complex subunit 4, UniProt Q86V81)
THOC6 (THO complex subunit 6, UniProt Q86W42)
THOC3 (THO complex subunit 3, UniProt Q96J01)
PRMT1 (Protein arginine N-methyltransferase 1, UniProt Q99873)
CHTOP (Chromatin target of PRMT1 protein, UniProt Q9Y3Y2)

hu.MAP: huMAP3_00936.1
Evidence: machine learning method evidence used in automatic assertion (ECO:0008004)